argininosuccinic aciduria pathway
Chinchilla lanigera, Rat Genome Database Pathway Ontology annotations

A rare autosomal recessive disorder resulting from alterations in the urea cycle pathway and due to defects in the argininosuccinate lyase enzyme.

Identifier: PW:0002145
Synonyms: argininosuccinic aciduria disease pathway
Parent terms: is a inborn error of urea cycle pathway
Evidence codes: ISO sequence orthology

Genes annotated directly: ISO from SMPDB (13):
- Arg1 (arginase 1)
- Asl (argininosuccinate lyase)
- Ass1 (argininosuccinate synthase 1)
- Cps1 (carbamoyl-phosphate synthase 1)
- Gls2 (glutaminase 2)
- Glud1 (glutamate dehydrogenase 1)
- Got2 (glutamic-oxaloacetic transaminase 2)
- Gpt (glutamic--pyruvic transaminase)
- Otc (ornithine transcarbamylase)
- Slc1a4 (solute carrier family 1 member 4)
- Slc1a5 (solute carrier family 1 member 5)
- Slc25a12 (solute carrier family 25 member 12)
- Slc25a15 (solute carrier family 25 member 15)
